# Methane metabolism - Rathayibacter iranicus
KEGG pathway ria00680
Organism: Rathayibacter iranicus (Prokaryotes > Bacteria > Actinomycetota > Rathayibacter)
Projected from a reference pathway through KEGG orthologs, so not all of it need apply to this organism.
Class: Metabolism > Energy metabolism

## Formaldehyde assimilation, ribulose monophosphate pathway (module M00345, complete in this genome)
1. D-Ribulose 5-phosphate + Formaldehyde <=> D-arabino-Hex-3-ulose 6-phosphate (R05338, EC 4.1.2.43). Catalysed by 3-hexulose-6-phosphate synthase: C7V51_11565.
2. D-arabino-Hex-3-ulose 6-phosphate <=> D-Fructose 6-phosphate (R05339, EC 5.3.1.27). Catalysed by 6-phospho-3-hexuloisomerase: C7V51_11570.
3. D-Fructose 6-phosphate => D-Fructose 1,6-bisphosphate. ATP + D-Fructose 6-phosphate <=> ADP + D-Fructose 1,6-bisphosphate (R00756, EC 2.7.1.11). Catalysed by ATP-dependent phosphofructokinase / diphosphate-dependent phosphofructokinase: C7V51_10265.
4. D-Fructose 1,6-bisphosphate <=> D-Glyceraldehyde 3-phosphate. D-Fructose 1,6-bisphosphate <=> Glycerone phosphate + D-Glyceraldehyde 3-phosphate (R01068, EC 4.1.2.13). Catalysed by fructose-bisphosphate aldolase, class II: C7V51_07300.

## Serine biosynthesis, glycerate-3P => serine (module M00020, complete in this genome)
1. 3-Phospho-D-glycerate => 3-Phosphonooxypyruvate. 3-Phospho-D-glycerate + NAD+ <=> 3-Phosphonooxypyruvate + NADH + H+ (R01513, EC 1.1.1.95). Catalysed by D-3-phosphoglycerate dehydrogenase / 2-oxoglutarate reductase: C7V51_01235.
2. 3-Phosphonooxypyruvate => O-Phospho-L-serine. O-Phospho-L-serine + 2-Oxoglutarate <=> 3-Phosphonooxypyruvate + L-Glutamate (R04173, EC 2.6.1.52). Catalysed by phosphoserine aminotransferase: C7V51_08485.
3. O-Phospho-L-serine => L-Serine. O-Phospho-L-serine + H2O <=> L-Serine + Orthophosphate (R00582, EC 3.1.3.3). Catalysed by phosphoserine phosphatase: serB (C7V51_04230), C7V51_11695.

## F420 biosynthesis, archaea (module M00378, partly present)
1. 5-Amino-6-(1-D-ribitylamino)uracil => 5-Amino-5-(4-hydroxybenzyl)-6-(D-ribitylimino)-5,6-dihydrouracil. 5-Amino-6-(1-D-ribitylamino)uracil + L-Tyrosine + S-Adenosyl-L-methionine <=> 5-Amino-5-(4-hydroxybenzyl)-6-(D-ribitylimino)-5,6-dihydrouracil + Iminoglycine + L-Methionine + 5'-Deoxyadenosine (R12161, EC 2.5.1.147). Catalysed by FO synthase: cofG (C7V51_08340).
2. 5-Amino-5-(4-hydroxybenzyl)-6-(D-ribitylimino)-5,6-dihydrouracil => 7,8-Didemethyl-8-hydroxy-5-deazariboflavin. 5-Amino-5-(4-hydroxybenzyl)-6-(D-ribitylimino)-5,6-dihydrouracil + S-Adenosyl-L-methionine <=> 7,8-Didemethyl-8-hydroxy-5-deazariboflavin + Ammonia + L-Methionine + 5'-Deoxyadenosine (R12162, EC 4.3.1.32). Catalysed by FO synthase: cofG.
3. New starting compound: (2S)-2-Phospholactate => (2S)-Lactyl-2-diphospho-5'-guanosine. (2S)-2-Phospholactate + GTP <=> (2S)-Lactyl-2-diphospho-5'-guanosine + Diphosphate (R09397, EC 2.7.7.68). Catalysed by 2-phospho-L-lactate/phosphoenolpyruvate guanylyltransferase: cofC (C7V51_06125).
4. (2S)-Lactyl-2-diphospho-5'-guanosine + 7,8-Didemethyl-8-hydroxy-5-deazariboflavin => Coenzyme F420-0. 7,8-Didemethyl-8-hydroxy-5-deazariboflavin + (2S)-Lactyl-2-diphospho-5'-guanosine <=> Coenzyme F420-0 + GMP (R09398, EC 2.7.8.28). Catalysed by LPPG:FO 2-phospho-L-lactate transferase: C7V51_05515.
5. Coenzyme F420-0 => Coenzyme F420-1. Coenzyme F420-0 + GTP + L-Glutamate <=> Coenzyme F420-1 + GDP + Orthophosphate (R09399, EC 6.3.2.31). Catalysed by coenzyme F420-0:L-glutamate ligase / coenzyme F420-1:gamma-L-glutamate ligase: cofE (C7V51_06130).
6. Coenzyme F420-1 => Coenzyme F420. Coenzyme F420-1 + GTP + L-Glutamate <=> Coenzyme F420 + GDP + Orthophosphate (R09400, EC 6.3.2.34). Catalysed by coenzyme F420-0:L-glutamate ligase / coenzyme F420-1:gamma-L-glutamate ligase: cofE.

## Further reactions
  Glycine => L-Serine. 5,10-Methylenetetrahydrofolate + Glycine + H2O <=> Tetrahydrofolate + L-Serine (R00945, EC 2.1.2.1). Catalysed by glycine hydroxymethyltransferase: C7V51_08800.
  2-Phospho-D-glycerate <=> Phosphoenolpyruvate. 2-Phospho-D-glycerate <=> Phosphoenolpyruvate + H2O (R00658, EC 4.2.1.11). Catalysed by enolase 1/2/3: C7V51_00695.
  Phosphoenolpyruvate => Oxaloacetate. Orthophosphate + Oxaloacetate <=> H2O + Phosphoenolpyruvate + CO2 (R00345, EC 4.1.1.31). Catalysed by phosphoenolpyruvate carboxylase: C7V51_02250.
  5,10-Methylenetetrahydromethanopterin => 5-Methyl-5,6,7,8-tetrahydromethanopterin. 5,10-Methylenetetrahydromethanopterin + Reduced coenzyme F420 <=> 5-Methyl-5,6,7,8-tetrahydromethanopterin + Coenzyme F420 (R04464, EC 1.5.98.2). Catalysed by 5,10-methylenetetrahydromethanopterin reductase: C7V51_08830.
  Acetate <=> Acetyl phosphate. ATP + Acetate <=> ADP + Acetyl phosphate (R00315, EC 2.7.2.1). Catalysed by acetate kinase: C7V51_16085.
  Acetyl phosphate <=> Acetyl-CoA. Acetyl-CoA + Orthophosphate <=> CoA + Acetyl phosphate (R00230, EC 2.3.1.8). Catalysed by phosphate acetyltransferase: C7V51_16080.
  Acetate <=> Acetyl-CoA. ATP + Acetate + CoA <=> AMP + Diphosphate + Acetyl-CoA (R00235, EC 6.2.1.1). Catalysed by acetyl-CoA synthetase: C7V51_11940, acs (C7V51_13010), acs (C7V51_16180).
  D-Fructose 1,6-bisphosphate => D-Fructose 6-phosphate. D-Fructose 1,6-bisphosphate + H2O <=> D-Fructose 6-phosphate + Orthophosphate (R00762, EC 3.1.3.11). Catalysed by fructose-1,6-bisphosphatase II: glpX (C7V51_07295), glpX (C7V51_15385).
  L-Serine => 5,10-Methylenetetrahydromethanopterin. L-Serine + 5,6,7,8-Tetrahydromethanopterin <=> 5,10-Methylenetetrahydromethanopterin + Glycine + H2O (R09099, EC 2.1.2.1). Catalysed by glycine hydroxymethyltransferase: C7V51_08800.
  2-Phospho-D-glycerate <=> 3-Phospho-D-glycerate (R01518, EC 5.4.2.11). Catalysed by 2,3-bisphosphoglycerate-dependent phosphoglycerate mutase: C7V51_08635; 2,3-bisphosphoglycerate-dependent phosphoglycerate mutase: C7V51_13190.
  Phosphoenolpyruvate => Enolpyruvoyl-2-diphospho-5'-guanosine. Phosphoenolpyruvate + GTP <=> Enolpyruvoyl-2-diphospho-5'-guanosine + Diphosphate (R12646, EC 2.7.7.105). Catalysed by 2-phospho-L-lactate/phosphoenolpyruvate guanylyltransferase: cofC.
  Enolpyruvoyl-2-diphospho-5'-guanosine + 7,8-Didemethyl-8-hydroxy-5-deazariboflavin => Dehydro coenzyme F420-0. Enolpyruvoyl-2-diphospho-5'-guanosine + 7,8-Didemethyl-8-hydroxy-5-deazariboflavin <=> GMP + Dehydro coenzyme F420-0 (R12648, EC 2.7.8.28). Catalysed by LPPG:FO 2-phospho-L-lactate transferase: C7V51_05515.

## Modules complete in this genome
  Serine biosynthesis, glycerate-3P => serine (M00020)
  Formaldehyde assimilation, ribulose monophosphate pathway (M00345)
